Folate Metabolism in Microbacterium luticocti DSM 19459
Subsystem of EMBL GEMs Microbacterium luticocti DSM 19459, a genome-scale metabolic model of Microbacterium luticocti DSM 19459. It holds 12 reactions and 11 genes.
The model file names no subsystems; reactions are grouped by the subsystem or pathway that their identifiers have in BiGG, VMH, KEGG or MetaCyc, so a group may be only a fragment of its pathway.

1. Folate reductase, EC 1.5.1.3
   Nicotinamide adenine dinucleotide phosphate - reduced + Folate => 7,8-Dihydrofolate + Nicotinamide adenine dinucleotide phosphate  (cytosol)
   Genes: WP_029145718.1

2. Glycolaldehyde dehydrogenase, EC 1.2.1.21
   Glycolaldehyde + H2O + Nicotinamide adenine dinucleotide => Glycolate + 2 H+ + Nicotinamide adenine dinucleotide - reduced  (cytosol)
   Genes: WP_051191981.1

3. 2-amino-4-hydroxy-6-hydroxymethyldihydropteridine diphosphokinase
   ATP + 2 Amino 4 hydroxy 6 hydroxymethyl 7 8 dihydropteridine => AMP + H+ + 2 Amino 4 hydroxy 6 hydroxymethyl 7 8 dihydropteridine diphosphate  (cytosol)
   Genes: WP_029144943.1

4. Dihydropteroate synthase, EC 2.5.1.15
   4-Aminobenzoate + 2 Amino 4 hydroxy 6 hydroxymethyl 7 8 dihydropteridine diphosphate => Dihydropteroate + Diphosphate  (cytosol)
   Genes: WP_029144943.1 or WP_029144945.1 or WP_084516208.1

5. Aminomethyltransferase, EC 2.1.2.10
   5-Formyltetrahydrofolate + H+ => H2O + 5,10-Methenyltetrahydrofolate  (cytosol)
   Genes: WP_029144531.1

6. Methenyltetrahydrofolate cyclohydrolase, EC 3.5.4.9
   H2O + 5,10-Methenyltetrahydrofolate <=> 10-Formyltetrahydrofolate + H+  (cytosol)
   Genes: WP_029146038.1 or WP_036283718.1

7. Formyltetrahydrofolate deformylase, EC 3.5.1.10
   10-Formyltetrahydrofolate + H2O => Formate + H+ + 5,6,7,8-Tetrahydrofolate  (cytosol)
   Genes: WP_029145347.1

8. Formate-tetrahydrofolate ligase, EC 6.3.4.3
   ATP + Formate + 5,6,7,8-Tetrahydrofolate => 10-Formyltetrahydrofolate + ADP + Phosphate  (cytosol)
   Genes: WP_036283718.1

9. Glycine Cleavage System, EC 2.1.2.10
   Glycine + Nicotinamide adenine dinucleotide + 5,6,7,8-Tetrahydrofolate => CO2 + 5,10-Methylenetetrahydrofolate + Nicotinamide adenine dinucleotide - reduced + Ammonium  (cytosol)
   Genes: WP_029144530.1

10. Methylenetetrahydrofolate dehydrogenase (NADP), EC 1.5.1.5
   5,10-Methylenetetrahydrofolate + Nicotinamide adenine dinucleotide phosphate <=> 5,10-Methenyltetrahydrofolate + Nicotinamide adenine dinucleotide phosphate - reduced  (cytosol)
   Genes: WP_029146038.1

11. Tetrahydrofolate aminomethyltransferase, EC 2.1.2.10
   H2O + 5,10-Methenyltetrahydrofolate => 5-Formyltetrahydrofolate + H+  (cytosol)

12. Methylenetetrahydrofolate dehydrogenase  NAD, EC 1.5.1.15
   5,10-Methylenetetrahydrofolate + Nicotinamide adenine dinucleotide => 5,10-Methenyltetrahydrofolate + Nicotinamide adenine dinucleotide - reduced  (cytosol)
   Genes: WP_029144874.1 or WP_029146038.1